# Huntington disease - Hyaena hyaena (striped hyena)
KEGG pathway hhv05016
Organism: Hyaena hyaena (striped hyena) (Eukaryotes > Animals > Mammals > Carnivora)
Projected from a reference pathway through KEGG orthologs, so not all of it need apply to this organism.
Class: Human Diseases > Neurodegenerative disease

Interactions and regulation (reference wiring, genes placed by orthology)
Key: -> activation, -| inhibition, => induced expression, =| repressed expression, --- binding, -+- dissociation, ..> indirect effect, -/- lost interaction, ... state change.
HTT -/- REST
the complex of REST + RCOR1 + SIN3A + HDAC1/HDAC2 =| BDNF
HTT -/- the complex of CLTA group (CLTA, CLTB, CLTCL1, CLTC) + AP2A2 group (AP2A2, AP2A1, AP2B1, AP2M1, AP2S1, 120219720 [AP2B1]) + HIP1
HTT -> MAPK8/MAPK10/MAPK9
MAPK8/MAPK10/MAPK9 -| KIF5C group (KIF5C, KIF5B, KIF5A, KLC4, KLC2, KLC3, KLC1) (phosphorylation)
HTT -/- HIP1
the complex of HIP1 + IFT57 + CASP8 -> CASP3
the complex of CREB1 group (CREB1, CREB3, CREB3L4, CREB3L1, CREB3L2, CREB3L3, CREB5) + HTT + TAF4B/TAF4 -/- PPARGC1A
PPARGC1A -/- TFAM; NRF1; SOD1; SOD2; GPX1 group (GPX1, GPX7, GPX3, GPX2, GPX8, GPX6, GPX5)
HTT -| STX1A
STX1A -| CACNA1B
the complex of HTT + TP53 => BAX; BBC3
L-Glutamate -> GRM5; GRIN1/GRIN2B; GRIA1 group (GRIA1, GRIA2, GRIA3, GRIA4)
GRM5 -> 120238451 [GNAQ]
120238451 [GNAQ] -> PLCB1 group (PLCB1, PLCB4, PLCB2, PLCB3)
PLCB1 group -> D-myo-Inositol 1,4,5-trisphosphate
D-myo-Inositol 1,4,5-trisphosphate -> ITPR1
DLG4 -> GRIN1/GRIN2B
Calcium cation -> TGM2
HTT -> ITPR1
HTT -| SDHA group (SDHA, SDHB, SDHC, SDHD); CYTB group (CYTB, 120227495 [UQCRFS1], 120246568 [CYC1], 120229346 [QCR1], 120233254 [QCR2], 120247058 [QCR6], 120246122 [QCR7], 120223327 [QCR8], 120227835 [QCR9], 120242364 [QCR10])
HTT -| KCNJ10 (indirect effect)
the complex of ERN1 + TRAF2 -> 120222015 [MAP3K5]/120239371 [MAP3K5]
120222015 [MAP3K5]/120239371 [MAP3K5] -> MAP2K7
MAP2K7 -> MAPK8/MAPK10/MAPK9 (phosphorylation)
HTT -> MAP3K10
HTT -| the complex of PSMA6 group (PSMA6, PSMA2, PSMA4, PSMA8, PSMA7, PSMA5, PSMA1, PSMA3, PSMB6, PSMB7, PSMB3, PSMB2, PSMB5, PSMB1, PSMB4, 120239594 [PSMA6], 120224156 [PSMA2], 120248115 [PSMA2], 120223772 [PSMA1]) + PSMC2 group (PSMC2, PSMC1, PSMC4, PSMC6, PSMC3, PSMC5, PSMD2, PSMD1, PSMD3, PSMD9, PSMD12, PSMD11, PSMD6, PSMD7, PSMD13, PSMD4, PSMD14, PSMD8, ADRM1, SEM1, 120219760 [PSMC1], 120221742 [PSMC1], 120236583 [PSMC1], 120248557 [PSMC1], 120249015 [PSMD12])
MAP3K10 -> MAP2K7 (phosphorylation)
120221184 [CYC] group (120221184 [CYC], 120221556 [CYC], 120224242 [CYC], 120230330 [CYC], 120231297 [CYC], 120232774 [CYC], 120233433 [CYC], 120236951 [CYC], 120247050 [CYC]) -> CASP9
CASP9 -> CASP3
APAF1 -> CASP9
MTOR -| the complex of ULK1/ULK2 + ATG13 + RB1CC1 + ATG101 (phosphorylation)
AMBRA1 -> BECN1/120227773 [BECN] (phosphorylation)
HTT -| BECN1/120227773 [BECN]
ATG2B/ATG2A --- WIPI2/WIPI1
RB1CC1 -> the complex of BECN1/120227773 [BECN] + PIK3R4 + NRBF2 + PIK3C3 + ATG14 (phosphorylation)
the complex of BECN1/120227773 [BECN] + PIK3R4 + NRBF2 + PIK3C3 + ATG14 -> 1-Phosphatidyl-1D-myo-inositol 3-phosphate
1-Phosphatidyl-1D-myo-inositol 3-phosphate -> WIPI2/WIPI1

Genes
SDHA (120235617): succinate dehydrogenase [ubiquinone] flavoprotein subunit, mitochondrial isoform X1 [K00234; EC 1.3.5.1]
SDHB (120229786): succinate dehydrogenase [ubiquinone] iron-sulfur subunit, mitochondrial [K00235; EC 1.3.5.1]
SDHC (120241373): succinate dehydrogenase cytochrome b560 subunit, mitochondrial [K00236]
SDHD (120229885): succinate dehydrogenase [ubiquinone] cytochrome b small subunit, mitochondrial isoform X1 [K00237]
120227495: ubiquinol-cytochrome c reductase iron-sulfur subunit [K00411; EC 7.1.1.8]
CYTB (14842167): cytochrome b [K00412]
120246568: ubiquinol-cytochrome c reductase cytochrome c1 subunit [K00413]
120229346: cytochrome b-c1 complex subunit 1, mitochondrial isoform X1 [K00414]
120233254: cytochrome b-c1 complex subunit 2, mitochondrial [K00415]
120247058: ubiquinol-cytochrome c reductase subunit 6 [K00416]
120246122: ubiquinol-cytochrome c reductase subunit 7 [K00417]
120223327: ubiquinol-cytochrome c reductase subunit 8 [K00418]
120227835: ubiquinol-cytochrome c reductase subunit 9 [K00419]
120242364: ubiquinol-cytochrome c reductase subunit 10 [K00420]
GPX1 (120229186): glutathione peroxidase 1 [K00432; EC 1.11.1.9]
GPX7 (120235582): glutathione peroxidase 7 [K00432; EC 1.11.1.9]
GPX3 (120236618): glutathione peroxidase 3 [K00432; EC 1.11.1.9]
GPX2 (120238404): glutathione peroxidase 2 [K00432; EC 1.11.1.9]
GPX8 (120239962): probable glutathione peroxidase 8 isoform X1 [K00432; EC 1.11.1.9]
GPX6 (120249081): glutathione peroxidase 6 [K00432; EC 1.11.1.9]
GPX5 (120249082): epididymal secretory glutathione peroxidase isoform X1 [K00432; EC 1.11.1.9]
PIK3C3 (120223553): phosphatidylinositol 3-kinase catalytic subunit type 3 isoform X1 [K00914; EC 2.7.1.137]
APAF1 (120225026): apoptotic protease-activating factor 1 isoform X1 [K02084]
ATP8 (14842159): ATP synthase F0 subunit 8 [K02125]
ATP6 (14842160): ATP synthase F0 subunit 6 [K02126]
ATP5PB (120223478): ATP synthase F(0) complex subunit B1, mitochondrial [K02127]
ATP5MC1 (120228996): ATP synthase F(0) complex subunit C1, mitochondrial [K02128]
120238005: F-type H+-transporting ATPase subunit c [K02128]
ATP5MC3 (120243895): ATP synthase F(0) complex subunit C3, mitochondrial [K02128]
ATP5MC2 (120247271): ATP synthase F(0) complex subunit C2, mitochondrial isoform X1 [K02128]
ATP5PF (120235124): ATP synthase-coupling factor 6, mitochondrial [K02131]
ATP5F1A (120229678): ATP synthase subunit alpha, mitochondrial [K02132]
ATP5F1B (120219943): ATP synthase subunit beta, mitochondrial [K02133; EC 7.1.2.2]
ATP5F1D (120242389): ATP synthase subunit delta, mitochondrial [K02134]
ATP5F1E (120234847): ATP synthase subunit epsilon, mitochondrial [K02135]
120241345: F-type H+-transporting ATPase subunit epsilon [K02135]
ATP5F1C (120219789): ATP synthase subunit gamma, mitochondrial isoform X1 [K02136]
ATP5PO (120230109): ATP synthase subunit O, mitochondrial [K02137]
120246335: F-type H+-transporting ATPase subunit O [K02137]
ATP5PD (120228146): ATP synthase subunit d, mitochondrial [K02138]
BAX (120243716): apoptosis regulator BAX isoform X1 [K02159]
CASP3 (120246375): caspase-3 isoform X1 [K02187; EC 3.4.22.56]
COX1 (14842157): cytochrome c oxidase subunit I [K02256; EC 7.1.1.9]
COX2 (14842158): cytochrome c oxidase subunit II [K02261]
COX3 (14842161): cytochrome c oxidase subunit III [K02262]
120228268: cytochrome c oxidase subunit 4 [K02263]
120235443: cytochrome c oxidase subunit 4 [K02263]
120221692: cytochrome c oxidase subunit 5a [K02264]
120235715: cytochrome c oxidase subunit 5a [K02264]
120232002: cytochrome c oxidase subunit 5b [K02265]
120235655: cytochrome c oxidase subunit 6a [K02266]
120238467: cytochrome c oxidase subunit 6a [K02266]
120239753: cytochrome c oxidase subunit 6b [K02267]
120243461: cytochrome c oxidase subunit 6b [K02267]
120220913: cytochrome c oxidase subunit 6c [K02268]
120234592: cytochrome c oxidase subunit 6c [K02268]
120221558: cytochrome c oxidase subunit 7a [K02270]
COX7A2L (120231522): cytochrome c oxidase subunit 7a [K02270]
120234467: cytochrome c oxidase subunit 7a [K02270]
120240920: cytochrome c oxidase subunit 7a [K02270]
120243500: cytochrome c oxidase subunit 7a [K02270]
120220950: cytochrome c oxidase subunit 7b [K02271]
120224488: cytochrome c oxidase subunit 7b [K02271]
120234430: cytochrome c oxidase subunit 7b [K02271]
120224592: cytochrome c oxidase subunit 7c [K02272]
120236424: cytochrome c oxidase subunit 7c [K02272]
120249178: cytochrome c oxidase subunit 8 [K02273]
120223772: proteasome subunit alpha type-1-like [K02725; EC 3.4.25.1]
PSMA1 (120244992): proteasome subunit alpha type-1 [K02725; EC 3.4.25.1]
120224156: proteasome subunit alpha type-2-like [K02726; EC 3.4.25.1]
PSMA2 (120235593): proteasome subunit alpha type-2 [K02726; EC 3.4.25.1]
120248115: proteasome subunit alpha type-2-like [K02726; EC 3.4.25.1]
PSMA3 (120221345): proteasome subunit alpha type-3 isoform X1 [K02727; EC 3.4.25.1]
PSMA4 (120220105): proteasome subunit alpha type-4 [K02728; EC 3.4.25.1]
PSMA5 (120244524): proteasome subunit alpha type-5 [K02729; EC 3.4.25.1]
120239594: LOW QUALITY PROTEIN: proteasome subunit alpha type-6-like [K02730; EC 3.4.25.1]
PSMA6 (120248608): proteasome subunit alpha type-6 [K02730; EC 3.4.25.1]
PSMA8 (120220822): proteasome subunit alpha-type 8 [K02731; EC 3.4.25.1]
PSMA7 (120234988): proteasome subunit alpha type-7 [K02731; EC 3.4.25.1]
PSMB1 (120226024): proteasome subunit beta type-1 [K02732; EC 3.4.25.1]
PSMB2 (120244900): proteasome subunit beta type-2 [K02734; EC 3.4.25.1]
PSMB3 (120229149): proteasome subunit beta type-3 [K02735; EC 3.4.25.1]
PSMB4 (120241295): proteasome subunit beta type-4 [K02736; EC 3.4.25.1]
PSMB5 (120240503): proteasome subunit beta type-5 [K02737; EC 3.4.25.1]
PSMB6 (120226693): proteasome subunit beta type-6 [K02738; EC 3.4.25.1]
PSMB7 (120236315): proteasome subunit beta type-7 [K02739; EC 3.4.25.1]
POLR2A (120231378): DNA-directed RNA polymerase II subunit RPB1 [K03006; EC 2.7.7.6]
POLR2L (120223438): DNA-directed RNA polymerases I, II, and III subunit RPABC5 [K03007]
POLR2J (120239286): DNA-directed RNA polymerase II subunit RPB11-a [K03008]
POLR2K (120232860): DNA-directed RNA polymerases I, II, and III subunit RPABC4 isoform X1 [K03009]
POLR2B (120243031): DNA-directed RNA polymerase II subunit RPB2 [K03010; EC 2.7.7.6]
POLR2C (120232135): DNA-directed RNA polymerase II subunit RPB3 [K03011]
POLR2D (120245955): DNA-directed RNA polymerase II subunit RPB4 [K03012]
POLR2E (120242415): DNA-directed RNA polymerases I, II, and III subunit RPABC1 [K03013]
POLR2F (120241189): DNA-directed RNA polymerases I, II, and III subunit RPABC2 isoform X1 [K03014]
POLR2G (120249165): DNA-directed RNA polymerase II subunit RPB7 [K03015]
POLR2H (120238131): DNA-directed RNA polymerases I, II, and III subunit RPABC3 [K03016]
POLR2I (120243512): DNA-directed RNA polymerase II subunit RPB9 isoform X1 [K03017]
PSMD2 (120238111): 26S proteasome non-ATPase regulatory subunit 2 [K03028]
PSMD4 (120241304): 26S proteasome non-ATPase regulatory subunit 4 [K03029]
PSMD14 (120246116): 26S proteasome non-ATPase regulatory subunit 14 isoform X1 [K03030]
PSMD8 (120220629): 26S proteasome non-ATPase regulatory subunit 8 [K03031]
PSMD1 (120233353): 26S proteasome non-ATPase regulatory subunit 1 [K03032]
PSMD3 (120229077): 26S proteasome non-ATPase regulatory subunit 3 [K03033]
PSMD12 (120234192): 26S proteasome non-ATPase regulatory subunit 12 [K03035]
120249015: 26S proteasome regulatory subunit N5 [K03035]
PSMD11 (120245843): 26S proteasome non-ATPase regulatory subunit 11 [K03036]
PSMD6 (120236954): 26S proteasome non-ATPase regulatory subunit 6 [K03037]
PSMD7 (120225099): 26S proteasome non-ATPase regulatory subunit 7 [K03038]
PSMD13 (120223420): 26S proteasome non-ATPase regulatory subunit 13 [K03039]
PSMC2 (120236351): 26S proteasome regulatory subunit 7 [K03061]
120219760: 26S proteasome regulatory subunit T2 [K03062]
120221742: 26S proteasome regulatory subunit T2 [K03062]
PSMC1 (120232093): 26S proteasome regulatory subunit 4 [K03062]
120236583: 26S proteasome regulatory subunit T2 [K03062]
120248557: 26S proteasome regulatory subunit T2 [K03062]
PSMC4 (120243615): 26S proteasome regulatory subunit 6B [K03063]
PSMC6 (120237268): 26S proteasome regulatory subunit 10B isoform X1 [K03064]
PSMC3 (120228452): 26S proteasome regulatory subunit 6A [K03065]
PSMC5 (120234188): 26S proteasome regulatory subunit 8 isoform X1 [K03066]
TBP (120226020): TATA-box-binding protein [K03120]
TBPL2 (120237286): TATA box-binding protein-like 2 [K03120]
TBPL1 (120238343): TATA box-binding protein-like 1 [K03120]
TAF4B (120220440): transcription initiation factor TFIID subunit 4B [K03129]
TAF4 (120234960): transcription initiation factor TFIID subunit 4 [K03129]
TRAF2 (120226445): TNF receptor-associated factor 2 [K03173; EC 2.3.2.27]
ND1 (14842168): NADH dehydrogenase subunit 1 [K03878; EC 7.1.1.2]
ND2 (14842156): NADH dehydrogenase subunit 2 [K03879; EC 7.1.1.2]
ND3 (14842162): NADH dehydrogenase subunit 3 [K03880; EC 7.1.1.2]
ND4 (14842164): NADH dehydrogenase subunit 4 [K03881; EC 7.1.1.2]
ND4L (14842163): NADH dehydrogenase subunit 4L [K03882; EC 7.1.1.2]
ND5 (14842165): NADH dehydrogenase subunit 5 [K03883; EC 7.1.1.2]
ND6 (14842166): NADH dehydrogenase subunit 6 [K03884; EC 7.1.1.2]
NDUFS1 (120220816): NADH-ubiquinone oxidoreductase 75 kDa subunit, mitochondrial [K03934; EC 7.1.1.2]
NDUFS2 (120241398): NADH dehydrogenase [ubiquinone] iron-sulfur protein 2, mitochondrial [K03935; EC 7.1.1.2]
NDUFS3 (120228405): NADH dehydrogenase [ubiquinone] iron-sulfur protein 3, mitochondrial [K03936; EC 7.1.1.2]
NDUFS4 (120248047): NADH dehydrogenase [ubiquinone] iron-sulfur protein 4, mitochondrial [K03937]
NDUFS5 (120239902): NADH dehydrogenase [ubiquinone] iron-sulfur protein 5 [K03938]
NDUFS6 (120235623): NADH dehydrogenase [ubiquinone] iron-sulfur protein 6, mitochondrial [K03939]
NDUFS7 (120242359): NADH dehydrogenase [ubiquinone] iron-sulfur protein 7, mitochondrial isoform X1 [K03940; EC 7.1.1.2]
NDUFS8 (120233938): NADH dehydrogenase [ubiquinone] iron-sulfur protein 8, mitochondrial [K03941; EC 7.1.1.2]
NDUFV1 (120233944): NADH dehydrogenase [ubiquinone] flavoprotein 1, mitochondrial [K03942; EC 7.1.1.2]
NDUFV2 (120221592): NADH dehydrogenase [ubiquinone] flavoprotein 2, mitochondrial [K03943; EC 7.1.1.2]
NDUFV3 (120240692): NADH dehydrogenase [ubiquinone] flavoprotein 3, mitochondrial isoform X1 [K03944]
NDUFA1 (120222145): NADH dehydrogenase [ubiquinone] 1 alpha subcomplex subunit 1 [K03945]
120228004: NADH dehydrogenase (ubiquinone) 1 alpha subcomplex subunit 1 [K03945]
120238465: NADH dehydrogenase (ubiquinone) 1 alpha subcomplex subunit 1 [K03945]
120245638: NADH dehydrogenase (ubiquinone) 1 alpha subcomplex subunit 1 [K03945]
NDUFA2 (120245620): NADH dehydrogenase [ubiquinone] 1 alpha subcomplex subunit 2 [K03946]
120231292: NADH dehydrogenase (ubiquinone) 1 alpha subcomplex subunit 3 [K03947]
COXFA4 (120219761): cytochrome c oxidase subunit NDUFA4 [K03948]
COXFA4L2 (120224879): NADH dehydrogenase [ubiquinone] 1 alpha subcomplex subunit 4-like 2 [K03948]
120240629: NADH dehydrogenase (ubiquinone) 1 alpha subcomplex subunit 4 [K03948]
NDUFA5 (120236742): NADH dehydrogenase [ubiquinone] 1 alpha subcomplex subunit 5 [K03949]
120244386: NADH dehydrogenase (ubiquinone) 1 alpha subcomplex subunit 5 [K03949]
NDUFA6 (120233484): NADH dehydrogenase [ubiquinone] 1 alpha subcomplex subunit 6 [K03950]
NDUFA7 (120244845): NADH dehydrogenase [ubiquinone] 1 alpha subcomplex subunit 7 [K03951]
NDUFA8 (120233435): NADH dehydrogenase [ubiquinone] 1 alpha subcomplex subunit 8 [K03952]
NDUFA9 (120247737): NADH dehydrogenase [ubiquinone] 1 alpha subcomplex subunit 9, mitochondrial [K03953]
NDUFA10 (120229517): NADH dehydrogenase [ubiquinone] 1 alpha subcomplex subunit 10, mitochondrial isoform X1 [K03954]
NDUFAB1 (120233275): acyl carrier protein, mitochondrial [K03955]
NDUFA11 (120223308): NADH dehydrogenase [ubiquinone] 1 alpha subcomplex subunit 11 [K03956]
NDUFB1 (120232078): NADH dehydrogenase [ubiquinone] 1 beta subcomplex subunit 1 [K03957]
NDUFB2 (120232946): NADH dehydrogenase [ubiquinone] 1 beta subcomplex subunit 2, mitochondrial isoform X1 [K03958]
NDUFB3 (120220679): NADH dehydrogenase [ubiquinone] 1 beta subcomplex subunit 3 isoform X1 [K03959]
120225145: NADH dehydrogenase (ubiquinone) 1 beta subcomplex subunit 3 [K03959]
NDUFB4 (120242909): NADH dehydrogenase [ubiquinone] 1 beta subcomplex subunit 4 [K03960]
120221486: NADH dehydrogenase (ubiquinone) 1 beta subcomplex subunit 5 [K03961]
NDUFB5 (120246685): NADH dehydrogenase [ubiquinone] 1 beta subcomplex subunit 5, mitochondrial [K03961]
NDUFB6 (120241750): NADH dehydrogenase [ubiquinone] 1 beta subcomplex subunit 6 [K03962]
NDUFB7 (120245261): NADH dehydrogenase [ubiquinone] 1 beta subcomplex subunit 7 [K03963]
NDUFB8 (120243184): NADH dehydrogenase [ubiquinone] 1 beta subcomplex subunit 8, mitochondrial isoform X1 [K03964]
NDUFB9 (120231769): NADH dehydrogenase [ubiquinone] 1 beta subcomplex subunit 9 [K03965]
NDUFB10 (120241508): NADH dehydrogenase [ubiquinone] 1 beta subcomplex subunit 10 [K03966]
NDUFC1 (120243116): NADH dehydrogenase [ubiquinone] 1 subunit C1, mitochondrial [K03967]
NDUFC2 (120229574): NADH dehydrogenase [ubiquinone] 1 subunit C2 [K03968]
BDNF (120220096): brain-derived neurotrophic factor [K04355]
CASP8 (120220675): caspase-8 [K04398; EC 3.4.22.61]
CASP9 (120229837): caspase-9 isoform X1 [K04399; EC 3.4.22.62]
MAP3K10 (120244690): mitogen-activated protein kinase kinase kinase 10 [K04418; EC 2.7.11.25]
120222015: mitogen-activated protein kinase kinase kinase 5 [K04426; EC 2.7.11.25]
120239371: mitogen-activated protein kinase kinase kinase 5 [K04426; EC 2.7.11.25]
MAP2K7 (120244848): dual specificity mitogen-activated protein kinase kinase 7 isoform X1 [K04431; EC 2.7.12.2]
MAPK8 (120232781): mitogen-activated protein kinase 8 isoform X1 [K04440; EC 2.7.11.24]
MAPK10 (120244180): mitogen-activated protein kinase 10 isoform X1 [K04440; EC 2.7.11.24]
MAPK9 (120245677): mitogen-activated protein kinase 9 isoform X1 [K04440; EC 2.7.11.24]
TP53 (120231386): cellular tumor antigen p53 isoform X1 [K04451]
EP300 (120235007): histone acetyltransferase p300 [K04498; EC 2.3.1.48]
CREBBP (120236454): E1A/CREB-binding protein [K04498; EC 2.3.1.48]
HTT (120231854): huntingtin [K04533]
HIP1 (120239309): huntingtin interacting protein 1 [K04559]
STX1A (120239271): syntaxin-1A [K04560]
SOD2 (120223336): superoxide dismutase, Fe-Mn family [K04564; EC 1.15.1.1]
SOD1 (120229702): superoxide dismutase [Cu-Zn] [K04565; EC 1.15.1.1]
GRM5 (120246249): metabotropic glutamate receptor 5 isoform X1 [K04604]
120238451: guanine nucleotide-binding protein G(q) subunit alpha [K04634]
IFT57 (120240266): intraflagellar transport protein 57 homolog [K04638]
CLTA (120233503): clathrin light chain A isoform X1 [K04644]
CLTB (120236787): clathrin light chain B isoform X1 [K04645]
CLTCL1 (120238835): clathrin heavy chain 2 [K04646]
CLTC (120241917): clathrin heavy chain 1 isoform X1 [K04646]
HAP1 (120248402): LOW QUALITY PROTEIN: huntingtin-associated protein 1 [K04647]
DCTN1 (120236996): dynactin subunit 1 isoform X1 [K04648]
SP1 (120247236): transcription factor Sp1 [K04684]
CACNA1B (120222772): voltage-dependent N-type calcium channel subunit alpha-1B [K04849]
ITPR1 (120237135): inositol 1,4,5-trisphosphate receptor type 1 isoform X1 [K04958]
KCNJ10 (120241348): potassium inwardly-rectifying channel subfamily J member 10 [K05003]
GRIA1 (120226547): glutamate receptor 1 isoform X1 [K05197]
GRIA2 (120248504): glutamate receptor 2 [K05198]
GRIA3 (120236181): glutamate receptor 3 [K05199]
GRIA4 (120244229): glutamate receptor 4 [K05200]
GRIN1 (120222782): glutamate receptor ionotropic, NMDA 1 isoform X1 [K05208]
GRIN2B (120236891): glutamate receptor ionotropic, NMDA 2B [K05210]
SLC1A2 (120232570): solute carrier family 1 (glial high affinity glutamate transporter), member 2 [K05613]
SLC1A3 (120244159): excitatory amino acid transporter 1 [K05614]
TGM2 (120228598): transglutaminase 2 [K05625; EC 2.3.2.13]
PLCB1 (120226357): 1-phosphatidylinositol 4,5-bisphosphate phosphodiesterase beta-1 [K05858; EC 3.1.4.11]
PLCB4 (120226638): 1-phosphatidylinositol 4,5-bisphosphate phosphodiesterase beta-4 isoform X1 [K05858; EC 3.1.4.11]
PLCB2 (120232253): 1-phosphatidylinositol 4,5-bisphosphate phosphodiesterase beta-2 [K05858; EC 3.1.4.11]
PLCB3 (120240178): 1-phosphatidylinositol 4,5-bisphosphate phosphodiesterase beta-3 [K05858; EC 3.1.4.11]
VDAC1 (120238512): voltage-dependent anion-selective channel protein 1 [K05862]
SLC25A5 (120222124): ADP/ATP translocase 2 [K05863]
SLC25A6 (120240573): ADP/ATP translocase 3 [K05863]
SLC25A4 (120246386): ADP/ATP translocase 1 [K05863]
SLC25A31 (120248075): ADP/ATP translocase 4 [K05863]
CREB1 (120220409): cyclic AMP-responsive element-binding protein 1 isoform X1 [K05870]
HDAC1 (120231446): histone deacetylase 1 isoform X1 [K06067; EC 3.5.1.98]
HDAC2 (120243735): LOW QUALITY PROTEIN: histone deacetylase 2 [K06067; EC 3.5.1.98]
ADRM1 (120234954): proteasomal ubiquitin receptor ADRM1 [K06691]
PSMD9 (120228877): 26S proteasome non-ATPase regulatory subunit 9 [K06693]
PPARGC1A (120241129): alpha peroxisome proliferator-activated receptor gamma coactivator 1-alpha [K07202]
MTOR (120233604): serine/threonine-protein kinase mTOR [K07203; EC 2.7.11.1]
120223012: tubulin alpha-1B chain-like isoform X1 [K07374]
120227184: tubulin alpha-1C chain-like [K07374]
120227526: tubulin alpha-4A chain [K07374]
120227529: tubulin alpha chain [K07374]
120228924: tubulin alpha-8 chain [K07374]
TUBAL3 (120237180): tubulin alpha chain-like 3 isoform X1 [K07374]
120237885: tubulin alpha-1B chain [K07374]
120237886: tubulin alpha-1C chain [K07374]
120238803: tubulin alpha-3 chain-like [K07374]
120238829: tubulin alpha-3 chain [K07374]
TUBA8 (120243772): tubulin alpha-8 chain [K07374]
TUBB6 (120220197): tubulin beta-6 chain isoform X1 [K07375]
TUBB (120222655): tubulin beta chain [K07375]
TUBB4B (120222766): tubulin beta-4B chain [K07375]
TUBB4A (120223296): tubulin beta-4A chain [K07375]
TUBB3 (120229069): tubulin beta-3 chain [K07375]
TUBB1 (120234871): tubulin beta-1 chain isoform X1 [K07375]
TUBB2A (120241436): tubulin beta-2A chain isoform X1 [K07375]
ULK2 (120228742): serine/threonine-protein kinase ULK2 [K08269; EC 2.7.11.1]
ATG13 (120228406): autophagy-related protein 13 [K08331]
PIK3R4 (120238476): phosphoinositide-3-kinase, regulatory subunit 4 [K08333; EC 2.7.11.1]
120227773: beclin [K08334]
BECN1 (120248409): beclin [K08334]
PPARG (120231290): peroxisome proliferator-activated receptor gamma isoform X1 [K08530]
120221184: cytochrome c [K08738]
120221556: cytochrome c [K08738]
120224242: cytochrome c [K08738]
120230330: cytochrome c [K08738]
120231297: cytochrome c [K08738]
120232774: cytochrome c [K08738]
120233433: cytochrome c [K08738]
120236951: cytochrome c [K08738]
120247050: cytochrome c [K08738]
UCP1 (120243129): solute carrier family 25 (mitochondrial uncoupling protein), member 7 [K08769]
ERN1 (120234198): serine/threonine-protein kinase/endoribonuclease IRE1 [K08852; EC 2.7.11.1, 3.1.26.-]
CREB5 (120230339): cyclic AMP-responsive element-binding protein 5 isoform X1 [K09047]
CREB3 (120221289): cyclic AMP-responsive element-binding protein 3 isoform X1 [K09048]
CREB3L4 (120221513): cyclic AMP-responsive element-binding protein 3-like protein 4 isoform X1 [K09048]
CREB3L1 (120228497): cyclic AMP-responsive element-binding protein 3-like protein 1 [K09048]
CREB3L2 (120232978): cyclic AMP-responsive element-binding protein 3-like protein 2 [K09048]
CREB3L3 (120242085): cyclic AMP-responsive element-binding protein 3-like protein 3 [K09048]
REST (120243036): RE1-silencing transcription factor [K09222]
PPIF (120237319): peptidyl-prolyl cis-trans isomerase F, mitochondrial [K09565; EC 5.2.1.8]
BBC3 (120244480): bcl-2-binding component 3 isoform X1 [K10132]
KIF5C (120240008): kinesin heavy chain [K10396; EC 5.6.1.3]
KIF5B (120242748): kinesin-1 heavy chain [K10396; EC 5.6.1.3]
KIF5A (120248003): kinesin heavy chain isoform X1 [K10396; EC 5.6.1.3]
KLC4 (120231184): kinesin light chain 4 [K10407]
KLC2 (120240204): kinesin light chain 2 isoform X1 [K10407]
KLC3 (120243542): kinesin light chain 3 isoform X1 [K10407]
KLC1 (120247769): kinesin light chain 1 isoform X1 [K10407]
DNAH6 (120220495): dynein heavy chain 6, axonemal [K10408]
DNAH5 (120220637): dynein heavy chain 5, axonemal [K10408]
DNAH10 (120221270): dynein heavy chain 10, axonemal [K10408]
DNAH17 (120228213): dynein heavy chain 17, axonemal [K10408]
DNAH9 (120231458): dynein heavy chain 9, axonemal [K10408]
DNAH2 (120231468): dynein heavy chain 2, axonemal [K10408]
DNAH3 (120232775): dynein heavy chain 3, axonemal [K10408]
DNAH8 (120233844): dynein heavy chain 8, axonemal [K10408]
DNAH14 (120234132): dynein heavy chain 14, axonemal [K10408]
DNAH11 (120236208): dynein heavy chain 11, axonemal [K10408]
DNAH12 (120238644): dynein heavy chain 12, axonemal [K10408]
DNAH1 (120239428): dynein heavy chain 1, axonemal [K10408]
DNAH7 (120242973): dynein heavy chain 7, axonemal [K10408]
DNAI1 (120241756): dynein intermediate chain 1, axonemal [K10409]
DNALI1 (120239911): axonemal dynein light intermediate polypeptide 1 [K10410]
DNAL1 (120231971): dynein light chain 1, axonemal [K10411]
DNAL4 (120241140): dynein light chain 4, axonemal [K10412]
DCTN2 (120248001): dynactin subunit 2 isoform X1 [K10424]
DCTN3 (120241712): dynactin subunit 3 [K10425]
DCTN4 (120236591): dynactin subunit 4 [K10426]
DCTN5 (120233293): dynactin subunit 5 [K10427]
120221753: dynactin subunit 6-like [K10428]
DCTN6 (120222606): dynactin subunit 6 [K10428]
SEM1 (120240916): LOW QUALITY PROTEIN: 26S proteasome complex subunit SEM1 [K10881]
DNAI2 (120230233): dynein intermediate chain 2, axonemal isoform X1 [K11143]
NDUFB11 (120219870): NADH dehydrogenase [ubiquinone] 1 beta subcomplex subunit 11, mitochondrial [K11351]
NDUFA12 (120234682): NADH dehydrogenase [ubiquinone] 1 alpha subcomplex subunit 12 [K11352]
120241397: NADH dehydrogenase (ubiquinone) 1 alpha subcomplex subunit 12 [K11352]
NDUFA13 (120229332): NADH dehydrogenase [ubiquinone] 1 alpha subcomplex subunit 13 isoform X1 [K11353]
SIN3A (120235748): paired amphipathic helix protein Sin3a isoform X1 [K11644]
AP2A2 (120223407): AP-2 complex subunit alpha-2 isoform X1 [K11824]
AP2A1 (120243961): AP-2 complex subunit alpha-1 isoform X1 [K11824]
120219720: AP-2 complex subunit beta-1 [K11825]
AP2B1 (120224387): AP-2 complex subunit beta isoform X1 [K11825]
AP2M1 (120238096): AP-2 complex subunit mu isoform X1 [K11826]
AP2S1 (120243829): AP-2 complex subunit sigma [K11827]
DLG4 (120231439): disks large homolog 4 isoform X1 [K11828]
RCOR1 (120244589): REST corepressor 1 [K11829]
TFAM (120227148): transcription factor A, mitochondrial [K11830]
NRF1 (120239408): nuclear respiratory factor 1 [K11831]
VDAC2 (120233718): voltage-dependent anion-selective channel protein 2 [K15040]
120234907: LOW QUALITY PROTEIN: voltage-dependent anion-selective channel protein 2-like [K15040]
VDAC3 (120234009): voltage-dependent anion-selective channel protein 3 isoform X1 [K15041]
ACTR1B (120232040): beta-centractin [K16575]
ACTR1A (120239604): alpha-centractin isoform X1 [K16575]
ACTR10 (120221344): actin-related protein 10 [K16576]
RB1CC1 (120246645): RB1-inducible coiled-coil protein 1 [K17589]
ATG14 (120237277): beclin 1-associated autophagy-related key regulator [K17889]
ATG2B (120223844): autophagy-related protein 2 [K17906]
ATG2A (120240142): autophagy-related protein 2 [K17906]
WIPI2 (120227975): autophagy-related protein 18 [K17908]
WIPI1 (120230249): autophagy-related protein 18 [K17908]
AMBRA1 (120228409): activating molecule in BECN1-regulated autophagy protein 1 [K17985]
ATG101 (120237911): autophagy-related protein 101 [K19730]
NRBF2 (120220383): nuclear receptor-binding factor 2 [K21246]
ULK1 (120223258): serine/threonine-protein kinase ULK1 [K21357; EC 2.7.11.1]
